Transport in Pseudoalteromonas ruthenica CP76
Subsystem of EMBL GEMs Pseudoalteromonas ruthenica CP76, a genome-scale metabolic model of Pseudoalteromonas ruthenica CP76. It holds 45 reactions and 34 genes.
The model file names no subsystems; reactions are grouped by the subsystem or pathway that their identifiers have in BiGG, VMH, KEGG or MetaCyc, so a group may be only a fragment of its pathway.

- H+ [extracellular space] + 2-Phosphoglycolate [extracellular space] <=> 2-Phosphoglycolate [cytosol] + H+ [cytosol]. 2 Phosphoglycolate transport inout via proton symport, no gene assigned.
- 5-Methylthio-D-ribose [extracellular space] + H+ [extracellular space] <=> 5-Methylthio-D-ribose [cytosol] + H+ [cytosol]. 5 Methylthio D ribose transport inout via proton symport, no gene assigned.
- Adenosine [extracellular space] + H+ [extracellular space] => Adenosine [cytosol] + H+ [cytosol]. Adenosine transport in via proton symport, encoded by ACXAEG_RS15770 [WP_022944790_1].
- Putrescine [cytosol] + Agmatine [periplasm] <=> Agmatine [cytosol] + Putrescine [periplasm]. Agmatine/putrescine antiporter (periplasm), no gene assigned.
- L-Arabinose [extracellular space] + H+ [extracellular space] <=> L-Arabinose [cytosol] + H+ [cytosol]. L-arabinose transport via proton symport, encoded by WP_022944809.1.
- L-Aspartate [extracellular space] + H+ [extracellular space] <=> L-Aspartate [cytosol] + H+ [cytosol]. L aspartate reversible transport via proton symport, encoded by WP_022943856.1.
- Cadmium [cytosol] + H+ [extracellular space] + Potassium [extracellular space] => H+ [cytosol] + Potassium [cytosol] + Cadmium [extracellular space]. Cadminum transport out via antiport, encoded by WP_022943482.1.
- ATP [cytosol] + H2O [cytosol] + Choline sulfate [extracellular space] => ADP [cytosol] + H+ [cytosol] + Phosphate [cytosol] + Choline sulfate [cytosol]. Choline sulfate transport in via ABC system, no gene assigned.
- Citrate [extracellular space] + H+ [extracellular space] + Nickel [extracellular space] => Citrate [cytosol] + H+ [cytosol] + Nickel [cytosol]. Citrate transport in via Ni complex, no gene assigned.
- Cytidine [extracellular space] + H+ [extracellular space] => Cytidine [cytosol] + H+ [cytosol]. Cytidine transport in via proton symport, encoded by ACXAEG_RS15770 [WP_022944790_1].
- D-Alanine [extracellular space] + H+ [extracellular space] <=> D-Alanine [cytosol] + H+ [cytosol]. D-alanine transport via proton symport, encoded by WP_022943763.1 or ACXAEG_RS05715 [WP_026110926_1].
- H+ [extracellular space] + Dextrin [extracellular space] => H+ [cytosol] + Dextrin [cytosol]. Dextrin transport in via proton symport, no gene assigned.
- H+ [extracellular space] + D-Serine [extracellular space] <=> H+ [cytosol] + D-Serine [cytosol]. D-serine transport via proton symport, encoded by ACXAEG_RS05715 [WP_026110926_1].
- ATP [cytosol] + H2O [cytosol] + Fe2+ [extracellular space] => ADP [cytosol] + Fe2+ [cytosol] + H+ [cytosol] + Phosphate [cytosol]. Iron (II) transport via ABC system, encoded by ylqF [WP_022946257_1] or (WP_022945186.1 and WP_022945187.1 and WP_022945356.1).
- Phosphoenolpyruvate [cytosol] + D-Fructose [extracellular space] => D-Fructose 1-phosphate [cytosol] + Pyruvate [cytosol]. D-fructose transport via PEP:Pyr PTS, encoded by ptsN [WP_022945549_1].
- D-Galactose [extracellular space] + H+ [extracellular space] => D-Galactose [cytosol] + H+ [cytosol]. D galactose transport in via proton symport, encoded by WP_022944809.1 or WP_026111389.1.
- L-Glutamate [extracellular space] + H+ [extracellular space] <=> L-Glutamate [cytosol] + H+ [cytosol]. L glutamate transport via proton symport  reversible, encoded by WP_022943856.1.
- L-Glutamate [extracellular space] + Sodium [extracellular space] => L-Glutamate [cytosol] + Sodium [cytosol]. Na+/glutamate symport, encoded by WP_022943856.1.
- Glycine betaine [extracellular space] + H+ [extracellular space] <=> Glycine betaine [cytosol] + H+ [cytosol]. Glycine betaine transport via proton symport, reversible, encoded by WP_022943851.1 or WP_022944152.1.
- H+ [extracellular space] + Hexadecanoate (n-C16:0) [extracellular space] => H+ [cytosol] + Hexadecanoate (n-C16:0) [cytosol]. Hexadecanoate transport via proton symport, encoded by WP_022946291.1.
- H+ [periplasm] + Hexadecanoate (n-C16:0) [periplasm] => H+ [cytosol] + Hexadecanoate (n-C16:0) [cytosol]. Hexadecanoate transport via proton symport, encoded by WP_022946291.1 or WP_022946893.1.
- H+ [extracellular space] + Myo-Inositol [extracellular space] <=> H+ [cytosol] + Myo-Inositol [cytosol]. Inositol transport in via proton symport, no gene assigned.
- Potassium [extracellular space] => Potassium [cytosol]. Potassium transport via uniport (facilitated diffusion), encoded by WP_022946328.1.
- L-Lysine [cytosol] + H+ [extracellular space] => H+ [cytosol] + L-Lysine [extracellular space]. L lysine transport out via proton antiport reversible, encoded by WP_022945893.1.
- L-Lactate [cytosol] + Sodium [cytosol] + 2 H+ [extracellular space] + L-Malate [extracellular space] => 2 H+ [cytosol] + L-Malate [cytosol] + L-Lactate [extracellular space] + Sodium [extracellular space]. Malate HNa lactate antiporter, encoded by WP_022943973.1.
- ATP [cytosol] + H2O [cytosol] + Maltose [extracellular space] => ADP [cytosol] + H+ [cytosol] + Maltose [cytosol] + Phosphate [cytosol]. Maltose transport via ABC system (EC 3.6.3.19), no gene assigned.
- ATP [cytosol] + H2O [cytosol] + Maltotriose [extracellular space] => ADP [cytosol] + H+ [cytosol] + Maltotriose [cytosol] + Phosphate [cytosol]. Maltotriose transport via ABC system (EC 3.6.3), no gene assigned.
- Magnesium [extracellular space] => Magnesium [cytosol]. Magnesium transport in/out via permease (no H+), encoded by WP_022943456.1 or mgtE [WP_022945546_1].
- H+ [extracellular space] + Mn2+ [extracellular space] => H+ [cytosol] + Mn2+ [cytosol]. Manganese transport in via proton symport, encoded by WP_022945040.1.
- 4 H+ [cytosol] + Sodium [cytosol] + Nicotinamide adenine dinucleotide - reduced [cytosol] + Ubiquinone-8 [cytosol] => Nicotinamide adenine dinucleotide [cytosol] + Ubiquinol-8 [cytosol] + 3 H+ [periplasm] + Sodium [periplasm]. NADH: quinone oxidoreductas, NQR-type, encoded by WP_022944568.1 and nqrE [WP_022944569_1] and ACXAEG_RS03535 [WP_022944570_1] and ACXAEG_RS03530 [WP_022944571_1] and ACXAEG_RS03525 [WP_022944572_1] and WP_026111059.1.
- Sodium [cytosol] + 2 H+ [extracellular space] => 2 H+ [cytosol] + Sodium [extracellular space]. Sodium proton antiporter (H:NA is 2), encoded by WP_022944212.1.
- H+ [periplasm] + Ammonium [periplasm] => H+ [cytosol] + Ammonium [cytosol]. Ammonia ireversible transport (periplasm), encoded by WP_022944589.1.
- H+ [extracellular space] + Octadecanoate (n-C18:0) [extracellular space] => H+ [cytosol] + Octadecanoate (n-C18:0) [cytosol]. Octadecanoate transport via proton symport, encoded by WP_022946291.1.
- H+ [periplasm] + Octadecanoate (n-C18:0) [periplasm] => H+ [cytosol] + Octadecanoate (n-C18:0) [cytosol]. Octadecanoate transport via proton symport, encoded by WP_022944762.1.
- H+ [periplasm] + Octadecenoate (n-C18:1) [periplasm] => H+ [cytosol] + Octadecenoate (n-C18:1) [cytosol]. Octadecenoate transport via proton symport, encoded by WP_022944762.1.
- ATP [cytosol] + H2O [cytosol] + D-Ribose [cytosol] => ADP [cytosol] + H+ [cytosol] + Phosphate [cytosol] + D-Ribose [extracellular space]. D ribose transport out via ABC system, no gene assigned.
- H+ [extracellular space] + L-Serine [extracellular space] <=> H+ [cytosol] + L-Serine [cytosol]. L serine reversible transport via proton symport, encoded by WP_022946565.1.
- H+ [extracellular space] + Sulfate [extracellular space] => H+ [cytosol] + Sulfate [cytosol]. Sulfate transport in via proton symport, encoded by WP_022944224.1.
- Sulfur [extracellular space] <=> Sulfur [cytosol]. Sulfur diffusion, spontaneous (no gene).
- H+ [extracellular space] + Thymidine [extracellular space] => H+ [cytosol] + Thymidine [cytosol]. Thymidine transport in via proton symport, encoded by ACXAEG_RS15770 [WP_022944790_1].
- H+ [extracellular space] + Tetradecanoate (n-C14:0) [extracellular space] => H+ [cytosol] + Tetradecanoate (n-C14:0) [cytosol]. Tetradecanoate transport via proton symport, encoded by WP_022946291.1.
- H+ [extracellular space] + Uracil [extracellular space] => H+ [cytosol] + Uracil [cytosol]. Uracil transport in via proton symport, encoded by ACXAEG_RS02900 [WP_022946358_1].
- H+ [extracellular space] + D-Xylose [extracellular space] => H+ [cytosol] + D-Xylose [cytosol]. D-xylose transport in via proton symport, encoded by WP_022944809.1.
- Citrate [extracellular space] + H+ [extracellular space] + Zinc [extracellular space] => Citrate [cytosol] + H+ [cytosol] + Zinc [cytosol]. Citrate transport in via Zn complex, no gene assigned.
- Zinc [cytosol] + H+ [extracellular space] + Potassium [extracellular space] => H+ [cytosol] + Potassium [cytosol] + Zinc [extracellular space]. Zinc transport out via antiport, encoded by WP_022943482.1.

Genes: ACXAEG_RS15770, WP_022944809.1, WP_022943856.1, WP_022943482.1, WP_022943763.1, ACXAEG_RS05715, ylqF, WP_022945186.1, WP_022945187.1, WP_022945356.1, ptsN, WP_026111389.1, WP_022943851.1, WP_022944152.1, WP_022946291.1, WP_022946893.1, WP_022946328.1, WP_022945893.1, WP_022943973.1, WP_022943456.1, mgtE, WP_022945040.1, WP_022944568.1, nqrE, ACXAEG_RS03535, ACXAEG_RS03530, ACXAEG_RS03525, WP_026111059.1, WP_022944212.1, WP_022944589.1, WP_022944762.1, WP_022946565.1, WP_022944224.1, ACXAEG_RS02900